Adenosylcobalamin biosynthesis in Pandoraea terrae

Class: Cofactor biosynthesis. Proteins placed by automatic annotation (unreviewed entries).

Sub-pathway: adenosylcobalamin from cob(II)yrinate a,c-diamide
Step 2 of 7: corrinoid adenosyltransferase (EC 2.5.1.17). Genes: PTE30175_00205 (A0A5E4RIS2)
  2 cob(II)alamin + reduced [electron-transfer flavoprotein] + 2 ATP = 2 adenosylcob(III)alamin + 2 triphosphate + oxidized [electron-transfer flavoprotein] + 3 H(+) [RHEA:28671]
  2 cob(II)yrinate a,c diamide + reduced [electron-transfer flavoprotein] + 2 ATP = 2 adenosylcob(III)yrinate a,c-diamide + 2 triphosphate + oxidized [electron-transfer flavoprotein] + 3 H(+) [RHEA:11528]
Step 5 of 7: adenosylcobinamide-phosphate guanylyltransferase (EC 2.7.7.62); adenosylcobinamide kinase (EC 2.7.1.156). Genes: PTE30175_00213 (A0A5E4RKI2)
  adenosylcob(III)inamide phosphate + GTP + H(+) = adenosylcob(III)inamide-GDP + diphosphate [RHEA:22712]
  adenosylcob(III)inamide + ATP = adenosylcob(III)inamide phosphate + ADP + H(+) [RHEA:15769]
  adenosylcob(III)inamide + GTP = adenosylcob(III)inamide phosphate + GDP + H(+) [RHEA:15765]
Step 7 of 7: adenosylcobinamide-GDP ribazoletransferase (EC 2.7.8.26). Genes: cobV (PTE30175_00207, A0A5E4RIW6)
  alpha-ribazole 5'-phosphate + adenosylcob(III)inamide-GDP = adenosylcob(III)alamin 5'-phosphate + GMP + H(+) [RHEA:23560]
  alpha-ribazole + adenosylcob(III)inamide-GDP = adenosylcob(III)alamin + GMP + H(+) [RHEA:16049]

Not placed at a step:
Member: threonine-phosphate decarboxylase (EC 4.1.1.81). Genes: PTE30175_00211 (A0A5E4RJJ0)
  O-phospho-L-threonine + H(+) = (R)-1-aminopropan-2-yl phosphate + CO2 [RHEA:11492]
Other members. Genes: cobQ (PTE30175_00214, A0A5E4RKK4), cobD (PTE30175_00212, A0A5E4RN47), cbiB (PTE30175_03687, A0A5E4XB07)
